Organism: Halorubrum aquaticum. Proteins placed by automatic annotation (unreviewed entries).

Other members. Genes: SAMN04488066_10916 (A0A1I3B2H7)

Pathway: protein glycosylation (protein modification) in Halorubrum aquaticum.
